A KEGG organism pathway
Organism: Chryseobacterium carnipullorum (Prokaryotes > Bacteria > Bacteroidota > Chryseobacterium)
The steps and any description are KEGG's general ones. This genome's genes are matched to them by orthology.

## Reaction sequence 1 (genes listed for only part of it)
1. Acetyl-CoA <=> Acetoacetyl-CoA. 2 Acetyl-CoA <=> CoA + Acetoacetyl-CoA (R00238, EC 2.3.1.9). Catalysed by acetyl-CoA C-acetyltransferase: EG346_05080, EG346_18370.
2. Acetoacetyl-CoA + Acetyl-CoA => (S)-3-Hydroxy-3-methylglutaryl-CoA. (S)-3-Hydroxy-3-methylglutaryl-CoA + CoA <=> Acetyl-CoA + H2O + Acetoacetyl-CoA (R01978, EC 2.3.3.10). Catalysed by hydroxymethylglutaryl-CoA synthase: EG346_13165.
3. (S)-3-Hydroxy-3-methylglutaryl-CoA => Acetoacetate + Acetyl-CoA. (S)-3-Hydroxy-3-methylglutaryl-CoA <=> Acetyl-CoA + Acetoacetate (R01360, EC 4.1.3.4). Catalysed by hydroxymethylglutaryl-CoA lyase: EG346_05955.
4. Acetoacetate <=> (R)-3-Hydroxybutanoate. Reaction R01361. No gene is listed for this step.
5. From the product of step 3: Acetoacetate => Acetone. Reaction R01366. No gene is listed for this step.

## Further reactions
Succinate semialdehyde => Succinate. Succinate semialdehyde + NAD+ + H2O <=> Succinate + NADH + H+ (R00713, EC 1.2.1.16). Catalysed by succinate-semialdehyde dehydrogenase / glutarate-semialdehyde dehydrogenase: EG346_09355.
Succinate semialdehyde => Succinate. Succinate semialdehyde + NADP+ + H2O <=> Succinate + NADPH + H+ (R00714, EC 1.2.1.16, 1.2.1.79). Catalysed by succinate-semialdehyde dehydrogenase / glutarate-semialdehyde dehydrogenase: EG346_09355.
Acetoacetate <=> Acetoacetyl-CoA. Succinyl-CoA + Acetoacetate <=> Succinate + Acetoacetyl-CoA (R00410, EC 2.8.3.5). Catalysed by 3-oxoacid CoA-transferase subunit A: EG346_23280; 3-oxoacid CoA-transferase subunit B: EG346_23270.
Succinate <=> Fumarate. Quinone + Succinate <=> Hydroquinone + Fumarate (R02164, EC 1.3.5.1). Catalysed by succinate dehydrogenase flavoprotein subunit: EG346_09255, EG346_12400; succinate dehydrogenase iron-sulfur subunit: EG346_09260, EG346_12395.
Pyruvate => (S)-2-Acetolactate. (S)-2-Acetolactate + CO2 <=> 2 Pyruvate (R00226, EC 2.2.1.6). Catalysed by acetolactate synthase I/II/III large subunit: ilvB (EG346_23765); acetolactate synthase I/III small subunit: EG346_23760.
(S)-2-Acetolactate => (R)-Acetoin. (S)-2-Acetolactate <=> (R)-Acetoin + CO2 (R02948, EC 4.1.1.5). Catalysed by acetolactate decarboxylase: budA (EG346_21080).
Crotonoyl-CoA <=> (S)-3-Hydroxybutanoyl-CoA. (S)-3-Hydroxybutanoyl-CoA <=> Crotonoyl-CoA + H2O (R03026, EC 4.2.1.150). Catalysed by short-chain-enoyl-CoA hydratase: EG346_08065.
(S)-3-Hydroxybutanoyl-CoA <=> Acetoacetyl-CoA. (S)-3-Hydroxybutanoyl-CoA + NAD+ <=> Acetoacetyl-CoA + NADH + H+ (R01975, EC 1.1.1.35). Catalysed by 3-hydroxyacyl-CoA dehydrogenase: EG346_20285.
(S)-3-Hydroxybutanoyl-CoA <=> Acetoacetyl-CoA. (S)-3-Hydroxybutanoyl-CoA + NADP+ <=> Acetoacetyl-CoA + NADPH + H+ (R01976, EC 1.1.1.157). Catalysed by 3-hydroxybutyryl-CoA dehydrogenase: EG346_03205, EG346_16315.
(R)-3-Hydroxybutanoyl-CoA <=> Crotonoyl-CoA. (R)-3-Hydroxybutanoyl-CoA <=> Crotonoyl-CoA + H2O (R03027, EC 4.2.1.55). Catalysed by 3-hydroxybutyryl-CoA dehydratase: EG346_04540.

Name of this pathway: Butanoate metabolism - Chryseobacterium carnipullorum
KEGG pathway ccau00650
Class: Metabolism > Carbohydrate metabolism
